Organism: Populus trichocarpa
Source: PlantGSEA

Genes (2):
- Potri.002G084300
- Potri.016G005400

Gene set: KEGG_SISTER_CHROMATID_COHESION_PROTEIN_PDS5
sister chromatid cohesion protein PDS5
